MapMan bin: Coenzyme metabolism > iron-sulfur cluster assembly machinery > plastidial SUF system > transfer phase
Species: Cardamine hirsuta
Database: MapMan bin assignment (PLAZA 5.0)
Identifier: 7.11.1.2
Parent bin: Coenzyme metabolism > iron-sulfur cluster assembly machinery > plastidial SUF system
Child terms with annotated genes: Coenzyme metabolism > iron-sulfur cluster assembly machinery > plastidial SUF system > transfer phase > scaffold protein (SUF-A) (2); Coenzyme metabolism > iron-sulfur cluster assembly machinery > plastidial SUF system > transfer phase > scaffold protein (NFU1/2/3) (3); Coenzyme metabolism > iron-sulfur cluster assembly machinery > plastidial SUF system > transfer phase > scaffold protein (HCF101) (1); Coenzyme metabolism > iron-sulfur cluster assembly machinery > plastidial SUF system > transfer phase > assembly factor (IBA57) (1); Coenzyme metabolism > iron-sulfur cluster assembly machinery > plastidial SUF system > transfer phase > redox-dependent regulator (BolA4) (1); Coenzyme metabolism > iron-sulfur cluster assembly machinery > plastidial SUF system > transfer phase > redox-dependent regulator (BolA2) (2)

Coenzyme metabolism > iron-sulfur cluster assembly machinery > plastidial SUF system > transfer phase > scaffold protein (SUF-A) (2):
- CARHR010640
- CARHR053060

Coenzyme metabolism > iron-sulfur cluster assembly machinery > plastidial SUF system > transfer phase > scaffold protein (NFU1/2/3) (3):
- CARHR233380
- CARHR258780
- CARHR249740

Coenzyme metabolism > iron-sulfur cluster assembly machinery > plastidial SUF system > transfer phase > scaffold protein (HCF101) (1):
- CARHR100520

Coenzyme metabolism > iron-sulfur cluster assembly machinery > plastidial SUF system > transfer phase > assembly factor (IBA57) (1):
CARHR052050

Coenzyme metabolism > iron-sulfur cluster assembly machinery > plastidial SUF system > transfer phase > redox-dependent regulator (BolA4) (1):
CARHR195620

Coenzyme metabolism > iron-sulfur cluster assembly machinery > plastidial SUF system > transfer phase > redox-dependent regulator (BolA2) (2):
CARHR278670, CARHR203570
